jasmonic acid biosynthesis

Organism: Zea mays NC350
Source: MaizeGDB_E2P2_NC350 E2P2 pathway table (computationally predicted pathway/genome database)

Steps:
1. dioxygen + α-linolenate => 13(S)-HPOTE (EC 1.13.11.12; RXN-1321)
   enzyme: linoleate 13S-lipoxygenase, encoded by Zm00036ab006470, Zm00036ab036020, Zm00036ab084190, Zm00036ab211670, Zm00036ab242260, Zm00036ab436100
2. 13(S)-HPOTE => H2O + (9Z,13S,15Z)-12,13-epoxyoctadeca-9,11,15-trienoate (EC 4.2.1.92; RXN1F-19)
   enzyme: hydroperoxide dehydratase, encoded by Zm00036ab009880, Zm00036ab060480, Zm00036ab210760, Zm00036ab219590, Zm00036ab410370
3. (9Z,13S,15Z)-12,13-epoxyoctadeca-9,11,15-trienoate => 12-oxo-cis-10,15-phytodienoate (EC 5.3.99.6; ALLENE-OXIDE-CYCLASE-RXN)
   enzyme: allene-oxide cyclase, encoded by Zm00036ab021060, Zm00036ab404060
4. H+ + NADPH + 12-oxo-cis-10,15-phytodienoate => NADP+ + 3-oxo-2-(cis-2'-pentenyl)-cyclopentane-1-octanoate (EC 1.3.1.42; 12-OXOPHYTODIENOATE-REDUCTASE-RXN)
   enzyme: 12-oxophytodienoate reductase, encoded by Zm00036ab041230, Zm00036ab084560, Zm00036ab135850, Zm00036ab182850, Zm00036ab288020, Zm00036ab367290, Zm00036ab384130, Zm00036ab384140
5. 3-oxo-2-(cis-2'-pentenyl)-cyclopentane-1-octanoate + coenzyme A + ATP => 3-oxo-2-(cis-2'-pentenyl)-cyclopentane-1-octanoyl-CoA + AMP + diphosphate (EC 6.2.1; RXN-10695)
   no enzyme is linked to this step in the database
6. 3-oxo-2-(cis-2'-pentenyl)-cyclopentane-1-octanoyl-CoA + dioxygen => 3-oxo-2-(cis-2'-pentenyl)-cyclopentane-1-(E-octa-2-enoyl)-CoA + hydrogen peroxide (EC 1.3.3.6; RXN-10696)
   enzyme: acyl-CoA oxidase, encoded by Zm00036ab017580, Zm00036ab085880, Zm00036ab126780, Zm00036ab152020, Zm00036ab172230, Zm00036ab175070, Zm00036ab266260, Zm00036ab290770, Zm00036ab387110, Zm00036ab390540, Zm00036ab435020
7. 3-oxo-2-(cis-2'-pentenyl)-cyclopentane-1-(E-octa-2-enoyl)-CoA + H2O => 3-oxo-2-(cis-2'-pentenyl)-cyclopentane-1-(3R-hydroxyoctanoyl)-CoA (EC 4.2.1.17; RXN-10697)
   enzyme: enoyl-CoA hydratase, encoded by Zm00036ab023410, Zm00036ab119100, Zm00036ab119140, Zm00036ab119240, Zm00036ab209030, Zm00036ab243180, Zm00036ab243190, Zm00036ab255170, Zm00036ab255180, Zm00036ab294710, Zm00036ab328200, Zm00036ab351040, Zm00036ab421990
8. NAD+ + 3-oxo-2-(cis-2'-pentenyl)-cyclopentane-1-(3R-hydroxyoctanoyl)-CoA => NADH + H+ + 3-oxo-2-(cis-2'-pentenyl)-cyclopentane-1-(3-oxooctanoyl)-CoA (EC 1.1.1.35; RXN-10698)
   enzyme: 3-hydroxyacyl-CoA dehydrogenase, encoded by Zm00036ab209030, Zm00036ab243180, Zm00036ab243190, Zm00036ab294710, Zm00036ab351040, Zm00036ab380620
9. 3-oxo-2-(cis-2'-pentenyl)-cyclopentane-1-(3-oxooctanoyl)-CoA + coenzyme A => 3-oxo-2-(cis-2'-pentenyl)-cyclopentane-1-hexanoyl-CoA + acetyl-CoA (EC 2.3.1.16; RXN-10699)
   enzyme: acetyl-CoA C-acyltransferase, encoded by Zm00036ab096390, Zm00036ab112250, Zm00036ab127910, Zm00036ab139870, Zm00036ab181090, Zm00036ab227680, Zm00036ab236780, Zm00036ab243310, Zm00036ab265400
10. 3-oxo-2-(cis-2'-pentenyl)-cyclopentane-1-hexanoyl-CoA + dioxygen => 3-oxo-2-(cis-2'-pentenyl)-cyclopentane-1-(E-hexa-2-enoyl)-CoA + hydrogen peroxide (EC 1.3.3.6; RXN-10706)
   no enzyme is linked to this step in the database
11. 3-oxo-2-(cis-2'-pentenyl)-cyclopentane-1-(E-hexa-2-enoyl)-CoA + H2O => 3-oxo-2-(cis-2'-pentenyl)-cyclopentane-1-(3R-hydroxyhexanoyl)-CoA (EC 4.2.1.17; RXN-10704)
   no enzyme is linked to this step in the database
12. NAD+ + 3-oxo-2-(cis-2'-pentenyl)-cyclopentane-1-(3R-hydroxyhexanoyl)-CoA => NADH + H+ + 3-oxo-2-(cis-2'-pentenyl)-cyclopentane-1-(3-oxohexanoyl)-CoA (EC 1.1.1.35; RXN-10702)
   no enzyme is linked to this step in the database
13. 3-oxo-2-(cis-2'-pentenyl)-cyclopentane-1-(3-oxohexanoyl)-CoA + coenzyme A => 3-oxo-2-(cis-2'-pentenyl)-cyclopentane-1-butanoyl-CoA + acetyl-CoA (EC 2.3.1.16; RXN-10700)
   no enzyme is linked to this step in the database
14. 3-oxo-2-(cis-2'-pentenyl)-cyclopentane-1-butanoyl-CoA + dioxygen => 3-oxo-2-(cis-2'-pentenyl)-cyclopentane-1-(E-buta-2-enoyl)-CoA + hydrogen peroxide (EC 1.3.3.6; RXN-10707)
   no enzyme is linked to this step in the database
15. 3-oxo-2-(cis-2'-pentenyl)-cyclopentane-1-(E-buta-2-enoyl)-CoA + H2O => 3-oxo-2-(cis-2'-pentenyl)-cyclopentane-1-(3R-hydroxybutanoyl)-CoA (EC 4.2.1.17; RXN-10705)
   no enzyme is linked to this step in the database
16. NAD+ + 3-oxo-2-(cis-2'-pentenyl)-cyclopentane-1-(3R-hydroxybutanoyl)-CoA => NADH + H+ + 3-oxo-2-(cis-2'-pentenyl)-cyclopentane-1-(3-oxobutanoyl)-CoA (EC 1.1.1.35; RXN-10703)
   no enzyme is linked to this step in the database
17. 3-oxo-2-(cis-2'-pentenyl)-cyclopentane-1-(3-oxobutanoyl)-CoA + coenzyme A => (+)-7-epi-jasmonoyl-CoA + acetyl-CoA (EC 2.3.1.16; RXN-10701)
   no enzyme is linked to this step in the database
18. (+)-7-epi-jasmonoyl-CoA + H2O => H+ + (+)-7-epi-jasmonate + coenzyme A (EC 3.1.2.20; RXN-10708)
   enzyme: acyl-CoA hydrolase, encoded by Zm00036ab037360, Zm00036ab084960, Zm00036ab105980, Zm00036ab122230, Zm00036ab169020, Zm00036ab314610, Zm00036ab316260, Zm00036ab349700, Zm00036ab435500, Zm00036ab441860, Zm00036ab447760
19. (+)-7-epi-jasmonate <=> (-)-jasmonate (RXN-745; spontaneous)

Genes (66): Zm00036ab006470, Zm00036ab036020, Zm00036ab084190, Zm00036ab211670, Zm00036ab242260, Zm00036ab436100, Zm00036ab009880, Zm00036ab060480, Zm00036ab210760, Zm00036ab219590, Zm00036ab410370, Zm00036ab021060, Zm00036ab404060, Zm00036ab041230, Zm00036ab084560, Zm00036ab135850, Zm00036ab182850, Zm00036ab288020, Zm00036ab367290, Zm00036ab384130, Zm00036ab384140, Zm00036ab017580, Zm00036ab085880, Zm00036ab126780, Zm00036ab152020, Zm00036ab172230, Zm00036ab175070, Zm00036ab266260, Zm00036ab290770, Zm00036ab387110, Zm00036ab390540, Zm00036ab435020, Zm00036ab023410, Zm00036ab119100, Zm00036ab119140, Zm00036ab119240, Zm00036ab209030, Zm00036ab243180, Zm00036ab243190, Zm00036ab255170, Zm00036ab255180, Zm00036ab294710, Zm00036ab328200, Zm00036ab351040, Zm00036ab421990, Zm00036ab380620, Zm00036ab096390, Zm00036ab112250, Zm00036ab127910, Zm00036ab139870, Zm00036ab181090, Zm00036ab227680, Zm00036ab236780, Zm00036ab243310, Zm00036ab265400, Zm00036ab037360, Zm00036ab084960, Zm00036ab105980, Zm00036ab122230, Zm00036ab169020, Zm00036ab314610, Zm00036ab316260, Zm00036ab349700, Zm00036ab435500, Zm00036ab441860, Zm00036ab447760

Identifier: PWY-735
Synonyms: jasmonate biosynthesis
Pathway class: Jasmonate Biosynthesis; Fatty Acid Derivative Biosynthesis
Evidence in the reference record: computational

Summary (from the reference record of this pathway):
Jasmonic acid (JA), its cyclic precursors and derivatives are collectively referred to as jasmonates (JAs). Jasmonates are important intracellular regulators mediating diverse developmental processes, such as seed germination, flower and fruit development, leaf abscission, and senescence [PMID 11607536]. In addition, jasmonates induce plant defense responses against a group of pathogens [PMID 10066616] and mechanical or herbivorous insect-driven wounding [PMID 1594598]. JA biosynthesis starts with the conversion of linolenate to 12-oxo-phytodienoate (OPDA) in the chloroplast, by sequential actions of lipoxygenase (LOX), allene oxide synthase (AOS) and allene oxide cyclase (AOC). OPDA once formed in the chloroplast needs to be transported into the peroxisome where it is reduced by OPDA reductase to give rise to 3-oxo-2(cis-2'-pentenyl)-cyclopentane-1-octanoate (OPC8). OPC8, in its CoA form, is converted to JA by shortening six carbons from the octanoate side chain via three cycles of beta oxidation. The final steps of JA synthesis is catalyzed by three core enzymes of the beta-oxidation cycle, acyl-CoA oxidase (ACX), multifunctional protein containing 2-trans-enoyl-CoA hydratase and 3-hydroxyacyl-CoA dehydrogenase activities, and 3-ketoacyl-CoA thiolase (KAT). JA biosynthesis is regulated at the transcriptional level. Strong correlation of gene expression of the Arabidopsis OPR3 (At2g06050) with 13-LOX (At1g72520, At1g17420), AOC (At3g25780), AOS (At5g42650) and OPCL1 (At1g20510) was reported in [PMID 16963437].
